Pathway: Fructose and mannose metabolism - Trichosurus vulpecula (common brushtail)
KEGG pathway tvp00051
Organism: Trichosurus vulpecula (common brushtail) (Eukaryotes > Animals > Mammals > other Metatheria)
The steps and any description are KEGG's general ones. This genome's genes are matched to them by orthology.
Class: Metabolism > Carbohydrate metabolism

GDP-Man biosynthesis, Man => GDP-Man (module M01015, complete in this genome):
1) D-Mannose => D-Mannose 6-phosphate. ATP + D-Mannose <=> ADP + D-Mannose 6-phosphate (R01326, EC 2.7.1.1). Catalysed by hexokinase: HK1 (118828463), HKDC1 (118829452), HK2 (118843394), HK3 (118843921).
2) D-Mannose 6-phosphate <=> D-Mannose 1-phosphate (R01818, EC 5.4.2.8). Catalysed by phosphomannomutase: PMM2 (118831171), PMM1 (118849533).
3) D-Mannose 1-phosphate => GDP-mannose. GTP + D-Mannose 1-phosphate <=> Diphosphate + GDP-mannose (R00885, EC 2.7.7.13). Catalysed by mannose-1-phosphate guanylyltransferase: GMPPB (118830591), GMPPA (118848609).

GDP-L-Fuc biosynthesis, GDP-Man => GDP-L-Fuc (module M01016, complete in this genome):
1) GDP-mannose => GDP-4-dehydro-6-deoxy-D-mannose. GDP-mannose <=> GDP-4-dehydro-6-deoxy-D-mannose + H2O (R00888, EC 4.2.1.47). Catalysed by GDPmannose 4,6-dehydratase: GMDS (118855551).
2) GDP-4-dehydro-6-deoxy-D-mannose => GDP-L-fucose. GDP-L-fucose + NADP+ <=> GDP-4-dehydro-6-deoxy-D-mannose + NADPH + H+ (R05692, EC 1.1.1.271). Catalysed by GDP-L-fucose synthase: GFUS (118834031).

Further reactions:
  D-Fructose 6-phosphate <=> D-Mannose 6-phosphate. D-Mannose 6-phosphate <=> D-Fructose 6-phosphate (R00772, EC 5.3.1.8). Catalysed by mannose-6-phosphate isomerase: MPI (118828083).
  D-Fructose => D-Fructose 6-phosphate. ATP + D-Fructose <=> ADP + D-Fructose 6-phosphate (R00760, EC 2.7.1.1). Catalysed by hexokinase: HK1, HKDC1, HK2, HK3.
  D-Fructose 6-phosphate => D-Fructose 1,6-bisphosphate. ATP + D-Fructose 6-phosphate <=> ADP + D-Fructose 1,6-bisphosphate (R00756, EC 2.7.1.11). Catalysed by 6-phosphofructokinase 1: PFKM (118850786), PFKP (118851510), PFKL (118856793).
  D-Fructose 1,6-bisphosphate => D-Fructose 6-phosphate. D-Fructose 1,6-bisphosphate + H2O <=> D-Fructose 6-phosphate + Orthophosphate (R00762, EC 3.1.3.11). Catalysed by fructose-1,6-bisphosphatase I: 118834259, FBP1 (118834463), FBP2 (118856372).
  D-Glyceraldehyde 3-phosphate <=> Glycerone phosphate (R01015, EC 5.3.1.1). Catalysed by triosephosphate isomerase (TIM): TPI1 (118850261).
  beta-D-Fructose 2,6-bisphosphate => D-Fructose 6-phosphate. beta-D-Fructose 2,6-bisphosphate + H2O <=> D-Fructose 6-phosphate + Orthophosphate (R00763, EC 3.1.3.46). Catalysed by 6-phosphofructo-2-kinase / fructose-2,6-biphosphatase 3: PFKFB3 (118850143); fructose-2,6-bisphosphatase: TIGAR (118851421); 6-phosphofructo-2-kinase / fructose-2,6-biphosphatase 2: PFKFB2 (118846411); 6-phosphofructo-2-kinase / fructose-2,6-biphosphatase 4: PFKFB4 (118831209).
  D-Fructose => D-Fructose 1-phosphate. ATP + D-Fructose <=> ADP + D-Fructose 1-phosphate (R00866, EC 2.7.1.3). Catalysed by ketohexokinase: KHK (118841456).
  D-Glyceraldehyde => D-Glyceraldehyde 3-phosphate. ATP + D-Glyceraldehyde <=> ADP + D-Glyceraldehyde 3-phosphate (R01059, EC 2.7.1.28). Catalysed by triose/dihydroxyacetone kinase / FAD-AMP lyase (cyclizing): TKFC (118855507).
  beta-D-Fructose 2,6-bisphosphate => beta-D-Fructose 6-phosphate. beta-D-Fructose 2,6-bisphosphate + H2O <=> beta-D-Fructose 6-phosphate + Orthophosphate (R02731, EC 3.1.3.46). Catalysed by 6-phosphofructo-2-kinase / fructose-2,6-biphosphatase 3: PFKFB3; fructose-2,6-bisphosphatase: TIGAR.
  D-Sorbitol <=> D-Fructose. D-Sorbitol + NAD+ <=> D-Fructose + NADH + H+ (R00875, EC 1.1.1.14). Catalysed by L-iditol 2-dehydrogenase: SORD (118829831).
  L-Fucose 1-phosphate <=> GDP-L-fucose. GTP + L-Fucose 1-phosphate <=> Diphosphate + GDP-L-fucose (R01951, EC 2.7.7.30). Catalysed by fucose-1-phosphate guanylyltransferase: FPGT (118847935).
  L-Fucose => L-Fucono-1,5-lactone. L-Fucose + NAD+ <=> L-Fucono-1,5-lactone + NADH + H+ (R08926, EC 1.1.1.122). Catalysed by D-threo-aldose 1-dehydrogenase: HSD17B14 (118839769).
  L-Fuconate => 2-Dehydro-3-deoxy-L-fuconate. L-Fuconate <=> 2-Dehydro-3-deoxy-L-fuconate + H2O (R03688, EC 4.2.1.68). Catalysed by L-fuconate dehydratase: ENOSF1 (118845472).
  alpha-L-Fucopyranose <=> beta-L-Fucopyranose (R10764, EC 5.1.3.29). Catalysed by L-fucose mutarotase: FUOM (118828834).

Modules complete in this genome:
  GDP-L-Fuc biosynthesis, GDP-Man => GDP-L-Fuc (M01016)
  GDP-Man biosynthesis, Man => GDP-Man (M01015)
  GDP-Man biosynthesis, Fru-6P => GDP-Man (M01000)
